Organism: Chlamydomonas reinhardtii
Source: MapMan bin assignment (MapMan 3, JGI v5.5)

Genes assigned to this bin (1):
- CHLRE_01g040379v5 (uncharacterized protein)

MapMan bin: DNA > repair;RNA > processing > RNA helicase
Parent bin: DNA > repair;RNA > processing
